Pathway: Homologous recombination - Bisgaardia hudsonensis
KEGG pathway bhud03440
Organism: Bisgaardia hudsonensis (Prokaryotes > Bacteria > other Gammaproteobacteria > Bisgaardia)
Projected from a reference pathway through KEGG orthologs, so not all of it need apply to this organism.
Class: Genetic Information Processing > Replication and repair

Homologous recombination (HR) is essential for the accurate repair of DNA double-strand breaks (DSBs), potentially lethal lesions. HR takes place in the late S-G2 phase of the cell cycle and involves the generation of a single-stranded region of DNA, followed by strand invasion, formation of a Holliday junction, DNA synthesis using the intact strand as a template, branch migration and resolution. It is investigated that RecA/Rad51 family proteins play a central role. The breast cancer susceptibility protein Brca2 and the RecQ helicase BLM (Bloom syndrome mutated) are tumor suppressors that maintain genome integrity, at least in part, through HR.

Genes
  A6A11_02485: single-stranded-DNA-specific exonuclease RecJ [K07462; EC 3.1.-.-]
  A6A11_03215: single-stranded DNA-binding protein [K03111]
  A6A11_03670: single-stranded DNA-binding protein [K03111]
  A6A11_01480: DNA replication/repair protein RecF [K03629]
  A6A11_00335: DNA repair protein RecO [K03584]
  A6A11_03345: recombination protein RecR [K06187]
  A6A11_09485: recombinase RecA [K03553]
  A6A11_08970: DNA polymerase I [K02335; EC 2.7.7.7]
  A6A11_06890: Holliday junction DNA helicase RuvA [K03550]
  A6A11_06885: Holliday junction DNA helicase RuvB [K03551; EC 5.6.2.4]
  A6A11_06895: crossover junction endodeoxyribonuclease RuvC [K01159; EC 3.1.21.10]
  A6A11_02550: transcriptional regulator [K03655; EC 5.6.2.4]
  A6A11_06435: AAA family ATPase [K03655; EC 5.6.2.4]
  A6A11_08035: ATP-dependent DNA helicase RecG [K03655; EC 5.6.2.4]
  A6A11_09235: ATP-dependent DNA helicase RecG [K03655; EC 5.6.2.4]
  A6A11_05770: exodeoxyribonuclease V subunit beta [K03582; EC 3.1.11.5]
  A6A11_01930: exodeoxyribonuclease V subunit gamma [K03583; EC 3.1.11.5]
  A6A11_05765: exodeoxyribonuclease V subunit alpha [K03581; EC 3.1.11.5]
  A6A11_00970: DNA polymerase III subunit alpha [K02337; EC 2.7.7.7]
  A6A11_01475: DNA polymerase III subunit beta [K02338; EC 2.7.7.7]
  A6A11_07435: DNA polymerase III subunit gamma/tau [K02343; EC 2.7.7.7]
  A6A11_08725: DNA polymerase III subunit delta [K02340; EC 2.7.7.7]
  A6A11_08555: DNA polymerase III subunit delta' [K02341; EC 2.7.7.7]
  A6A11_03150: DNA polymerase III subunit epsilon [K02342; EC 2.7.7.7]
  A6A11_03430: DNA polymerase III subunit chi [K02339; EC 2.7.7.7]
  A6A11_03555: DNA polymerase III subunit psi [K02344; EC 2.7.7.7]
  A6A11_09285: primosomal protein N' [K04066; EC 5.6.2.4]
  A6A11_08285: primosomal replication protein N [K02686]
  A6A11_07775: hypothetical protein [K04067]
